Cysteine biosynthesis in Hyphomicrobium MC1

Genome GCF_000253295.1 (Alphaproteobacteria); 7 of 8 orthologous groups present.

- CysN, Sulfate adenylyltransferase large subunit (COG2895; EC 2.7.7.4): HYPMC_RS07570 (WP_013947277.1, 511 aa)
  sulfate + ATP + H(+) = adenosine 5'-phosphosulfate + diphosphate
- CysC, Adenylylsulfate kinase (COG0529; EC 2.7.1.25): HYPMC_RS09065 (WP_013947600.1, 213 aa), HYPMC_RS23645 (WP_013947435.1, 151 aa)
  adenosine 5'-phosphosulfate + ATP = 3'-phosphoadenylyl sulfate + ADP + H(+)
- CysH, Phosphoadenylyl sulfate (PAPS) reductase (COG0175; EC 1.8.4.8): HYPMC_RS07575 (WP_013947278.1, 301 aa), HYPMC_RS07580 (WP_013947279.1, 269 aa)
  [thioredoxin]-disulfide + sulfite + adenosine 3',5'-bisphosphate + 2 H(+) = [thioredoxin]-dithiol + 3'-phosphoadenylyl sulfate
- CysJ, Sulfite reductase alpha subunit (flavoprotein) (COG0369; EC 1.8.1.2): HYPMC_RS07555 (WP_013947274.1, 593 aa)
  hydrogen sulfide + 3 NADP(+) + 3 H2O = sulfite + 3 NADPH + 4 H(+)
- CysI, Sulfite reductase beta subunit (hemoprotein) (COG0155; EC 1.8.1.2): HYPMC_RS03155 (WP_013946332.1, 422 aa), HYPMC_RS07560 (WP_041300787.1, 576 aa)
  hydrogen sulfide + 3 NADP(+) + 3 H2O = sulfite + 3 NADPH + 4 H(+)
- CysE, Serine acetyltransferase (COG1045; EC 2.3.1.30): HYPMC_RS00665 (WP_041300566.1, 322 aa), HYPMC_RS09700 (WP_013947734.1, 275 aa), HYPMC_RS16790 (WP_013949237.1, 265 aa)
  L-serine + acetyl-CoA = O-acetyl-L-serine + CoA
- CysK, Cysteine synthase (COG0031; EC 2.5.1.47): HYPMC_RS17055 (WP_024276336.1, 349 aa), HYPMC_RS21950 (WP_013950346.1, 333 aa)
  O-acetyl-L-serine + hydrogen sulfide = L-cysteine + acetate
Not found in this genome: MET3 (COG2046)
